One subsystem of EMBL GEMs Thalassospira xiamenensis M 5 DSM 17429, a genome-scale metabolic model of Thalassospira xiamenensis M 5 DSM 17429: 16 reactions and 10 genes.
The model file names no subsystems; reactions are grouped by the subsystem or pathway that their identifiers have in BiGG, VMH, KEGG or MetaCyc, so a group may be only a fragment of its pathway.

- L-Lysine + O2 => CO2 + H+ + H2O + 5-Aminopentanamide in the cytosol. Lysine oxygenase (EC 1.13.12.2), no gene assigned.
- H2O + 5-Aminopentanamide => 5-Aminopentanoate + Ammonia in the cytosol. APENTAMAH (EC 3.5.1.30), no gene assigned.
- 2-Oxoglutarate + 5-Aminopentanoate <=> L-Glutamate + 5-Oxopentanoate in the cytosol. 5-aminopentanoate:2-oxoglutarate aminotransferase (EC 2.6.1.48), encoded by WP_007088670.1 or WP_007091784.1.
- L-Glutamate + 2 Oxoadipate <=> 2-Oxoglutarate + L 2 Aminoadipate in the cytosol. 2 aminoadipate transaminase (EC 2.6.1.39), no gene assigned.
- 2-Oxoglutarate + D-Lysine <=> D-Glutamate + 6-Amino-2-oxohexanoate in the cytosol. D Lysine2 oxoglutarate aminotransferase, no gene assigned.
- 6-Amino-2-oxohexanoate <=> H2O + Delta1-Piperideine-2-carboxylate in the cytosol. PPD2CSPp spontaneous cyclization reaction, no gene assigned.
- H+ + NADPH + Delta1-Piperideine-2-carboxylate => NADP+ + L-Pipecolate in the cytosol. L PipecolateNADP 2 oxidoreductase (EC 1.5.1.21), encoded by WP_040060362.1.
- O2 + L-Pipecolate => H+ + Hydrogen peroxide + 2,3,4,5-Tetrahydropyridine-2-carboxylate in the cytosol. L Pipecolateoxygen 1 6 oxidoreductase (EC 1.5.3.7), no gene assigned.
- H+ + H2O + 2,3,4,5-Tetrahydropyridine-2-carboxylate <=> L 2 Aminoadipate 6 semialdehyde in the cytosol. AAPSAS (EC 1.2.1.31, 1.4.1.18), no gene assigned.
- H2O + NAD+ + L 2 Aminoadipate 6 semialdehyde => 2 H+ + NADH + L 2 Aminoadipate in the cytosol. L-aminoadipate-semialdehyde dehydrogenase (NADH) (EC 1.2.1.31), encoded by WP_082242543.1.
- H2O + NAD+ + 5-Oxopentanoate => 2 H+ + NADH + Glutarate in the cytosol. Glutarate-semialdehyde:NAD+ oxidoreductase (EC 1.2.1.20), encoded by WP_007090786.1 or WP_040060434.1.
- ATP + CoA + Glutarate => ADP + Phosphate + Glutaryl-CoA in the cytosol. Glutaryl-CoA synthetase (EC 6.2.1.6), encoded by WP_007089205.1.
- FAD + H+ + Glutaryl-CoA => Crotonoyl-CoA + CO2 + FADH2 in the cytosol. Glutaryl-CoA dehydrogenase (citosol) (EC 1.3.99.7), encoded by WP_007090179.1.
- L-Lysine <=> D-Lysine in the cytosol. Lysine racemase (EC 5.1.1.9), no gene assigned.
- H+ + 2 Oxoadipate + Lipoamide => CO2 + S-Glutaryldihydrolipoamide in the cytosol. 2 Oxoadipatelipoamde 2 oxidoreductase decarboxylating and acceptor succinylating (EC 1.2.4.2), encoded by WP_007089207.1.
- CoA + S-Glutaryldihydrolipoamide => Dihydrolipoamide + Glutaryl-CoA in the cytosol. Glutaryl CoAdihydrolipoamide S succinyltransferase (EC 2.3.1.61), encoded by WP_007089206.1.

Subsystem: Lysine metabolism